L-leucine biosynthesis in Streptomyces eurocidicus

Class: Amino-acid biosynthesis. Proteins placed by automatic annotation (unreviewed entries).

Sub-pathway: L-leucine from 3-methyl-2-oxobutanoate
Step 1 of 4: 2-isopropylmalate synthase (EC 2.3.3.13). Genes: leuA (AF335_02535, A0A2N8P2M2)
  3-methyl-2-oxobutanoate + acetyl-CoA + H2O = (2S)-2-isopropylmalate + CoA + H(+) [RHEA:21524]
Step 2 of 4: 3-isopropylmalate dehydratase (EC 4.2.1.33). Genes: leuD (AF335_29860, A0A2N8NNW5), leuC (AF335_29865, A0A2N8NNX0)
  (2R,3S)-3-isopropylmalate = (2S)-2-isopropylmalate [RHEA:32287]
Step 3 of 4: 3-isopropylmalate dehydrogenase (EC 1.1.1.85). Genes: leuB (AF335_30020, A0A2N8NNZ1)
  (2R,3S)-3-isopropylmalate + NAD(+) = 4-methyl-2-oxopentanoate + CO2 + NADH [RHEA:32271]
Step 4 of 4: branched-chain-amino-acid transaminase (EC 2.6.1.42). Genes: AF335_30015 (A0A2N8NNZ3)
  L-isoleucine + 2-oxoglutarate = (S)-3-methyl-2-oxopentanoate + L-glutamate [RHEA:24801]
  L-leucine + 2-oxoglutarate = 4-methyl-2-oxopentanoate + L-glutamate [RHEA:18321]
  L-valine + 2-oxoglutarate = 3-methyl-2-oxobutanoate + L-glutamate [RHEA:24813]
